Pathway: Pyruvate metabolism - Fimbriimonas ginsengisoli
KEGG pathway fgi00620
Organism: Fimbriimonas ginsengisoli (Prokaryotes > Bacteria > Armatimonadota > Fimbriimonas)
The steps and any description are KEGG's general ones. This genome's genes are matched to them by orthology.
Class: Metabolism > Carbohydrate metabolism

Pyruvate oxidation, pyruvate => acetyl-CoA (module M00307, complete in this genome)
(1) Pyruvate + Thiamin diphosphate => 2-(alpha-Hydroxyethyl)thiamine diphosphate. Pyruvate + Thiamin diphosphate <=> 2-(alpha-Hydroxyethyl)thiamine diphosphate + CO2 (R00014, EC 1.2.4.1). Catalysed by pyruvate dehydrogenase E1 component subunit alpha: OP10G_3882; pyruvate dehydrogenase E1 component subunit beta: OP10G_3883.
(2) 2-(alpha-Hydroxyethyl)thiamine diphosphate + Enzyme N6-(lipoyl)lysine <=> [Dihydrolipoyllysine-residue acetyltransferase] S-acetyldihydrolipoyllysine + Thiamin diphosphate (R03270, EC 1.2.4.1). Catalysed by pyruvate dehydrogenase E1 component subunit alpha: OP10G_3882; pyruvate dehydrogenase E1 component subunit beta: OP10G_3883.
(3) [Dihydrolipoyllysine-residue acetyltransferase] S-acetyldihydrolipoyllysine <=> Acetyl-CoA + Enzyme N6-(dihydrolipoyl)lysine. Acetyl-CoA + Enzyme N6-(dihydrolipoyl)lysine <=> CoA + [Dihydrolipoyllysine-residue acetyltransferase] S-acetyldihydrolipoyllysine (R02569, EC 2.3.1.12). Catalysed by pyruvate dehydrogenase E2 component (dihydrolipoyllysine-residue acetyltransferase): OP10G_0461, OP10G_4115.
  Alternative to steps 1-3: Pyruvate => Acetyl-CoA. Pyruvate + CoA + NAD+ <=> Acetyl-CoA + CO2 + NADH + H+ (R00209, EC 1.2.1.104). Catalysed by pyruvate dehydrogenase E1 component subunit alpha: OP10G_3882; pyruvate dehydrogenase E1 component subunit beta: OP10G_3883; dihydrolipoyl dehydrogenase: OP10G_0848; pyruvate dehydrogenase E2 component (dihydrolipoyllysine-residue acetyltransferase): OP10G_0461, OP10G_4115.
(4) Enzyme N6-(dihydrolipoyl)lysine <=> Enzyme N6-(lipoyl)lysine. Enzyme N6-(dihydrolipoyl)lysine + NAD+ <=> Enzyme N6-(lipoyl)lysine + NADH + H+ (R07618, EC 1.8.1.4). Catalysed by dihydrolipoyl dehydrogenase: OP10G_0848.

C4-dicarboxylic acid cycle, NADP - malic enzyme type (module M00172, partly present)
(1) Phosphoenolpyruvate => Oxaloacetate. Orthophosphate + Oxaloacetate <=> H2O + Phosphoenolpyruvate + CO2 (R00345, EC 4.1.1.31). Catalysed by phosphoenolpyruvate carboxylase: OP10G_1525.
(2) Oxaloacetate <=> (S)-Malate. Reaction R00343. No gene is listed for this step.
(3) (S)-Malate <=> Pyruvate + CO2. Reaction R00216. No gene is listed for this step.
(4) Pyruvate <=> Phosphoenolpyruvate. ATP + Pyruvate + Orthophosphate <=> AMP + Phosphoenolpyruvate + Diphosphate (R00206, EC 2.7.9.1). Catalysed by pyruvate, orthophosphate dikinase: OP10G_4434.

Further reactions
  Pyruvate <=> Phosphoenolpyruvate. ATP + Pyruvate + H2O <=> AMP + Phosphoenolpyruvate + Orthophosphate (R00199, EC 2.7.9.2). Catalysed by pyruvate, water dikinase: OP10G_3228.
  Phosphoenolpyruvate => Pyruvate. ATP + Pyruvate <=> ADP + Phosphoenolpyruvate (R00200, EC 2.7.1.40). Catalysed by pyruvate kinase: OP10G_1241.
  Acetyl phosphate => Acetate. Acetyl phosphate + H2O <=> Acetate + Orthophosphate (R00317, EC 3.6.1.7). Catalysed by acylphosphatase: OP10G_3901.
  Acetate <=> Acetyl adenylate. ATP + Acetate <=> Diphosphate + Acetyl adenylate (R00316, EC 6.2.1.1). Catalysed by acetyl-CoA synthetase: OP10G_4581.
  Acetyl adenylate <=> Acetyl-CoA. Acetyl adenylate + CoA <=> AMP + Acetyl-CoA (R00236, EC 6.2.1.1). Catalysed by acetyl-CoA synthetase: OP10G_4581.
  Acetyl-CoA => Acetoacetyl-CoA. 2 Acetyl-CoA <=> CoA + Acetoacetyl-CoA (R00238, EC 2.3.1.9). Catalysed by acetyl-CoA C-acetyltransferase: OP10G_3501.
  Acetyl-CoA => Malonyl-CoA. ATP + Acetyl-CoA + HCO3- <=> ADP + Orthophosphate + Malonyl-CoA (R00742, EC 6.4.1.2). Catalysed by acetyl-CoA carboxylase, biotin carboxylase subunit: OP10G_3454; acetyl-CoA carboxylase carboxyl transferase subunit alpha: OP10G_4740; acetyl-CoA carboxylase carboxyl transferase subunit beta: OP10G_4739; acetyl-CoA carboxylase biotin carboxyl carrier protein: OP10G_3452, OP10G_4815.
  Acetyl-CoA => alpha-Isopropylmalate. alpha-Isopropylmalate + CoA <=> Acetyl-CoA + 3-Methyl-2-oxobutanoic acid + H2O (R01213, EC 2.3.3.13). Catalysed by 2-isopropylmalate synthase: OP10G_4110.
  Oxaloacetate <=> Phosphoenolpyruvate. ATP + Oxaloacetate <=> ADP + Phosphoenolpyruvate + CO2 (R00341, EC 4.1.1.49). Catalysed by phosphoenolpyruvate carboxykinase (ATP): OP10G_1890.
  Phosphoenolpyruvate => Pyruvate. Nucleoside triphosphate + Pyruvate <=> NDP + Phosphoenolpyruvate (R02320, EC 2.7.1.40). Catalysed by pyruvate kinase: OP10G_1241.
  (S)-Malate <=> Fumarate. (S)-Malate <=> Fumarate + H2O (R01082, EC 4.2.1.2). Catalysed by fumarate hydratase, class II: OP10G_3550.
  (S)-Lactate <=> Pyruvate. (S)-Lactate + NAD+ <=> Pyruvate + NADH + H+ (R00703, EC 1.1.1.27). Catalysed by L-lactate dehydrogenase: OP10G_2216.
  Ethanol <=> Acetaldehyde. Ethanol + NADP+ <=> Acetaldehyde + NADPH + H+ (R00746, EC 1.1.1.2). Catalysed by alcohol dehydrogenase (NADP+): OP10G_2647.
  Acetaldehyde <=> Acetate. Acetaldehyde + NAD+ + H2O <=> Acetate + NADH + H+ (R00710, EC 1.2.1.3). Catalysed by aldehyde dehydrogenase (NAD+): OP10G_1997, OP10G_4534.
  Ethanol <=> Acetaldehyde. Ethanol + NAD+ <=> Acetaldehyde + NADH + H+ (R00754, EC 1.1.1.1). Catalysed by S-(hydroxymethyl)glutathione dehydrogenase / alcohol dehydrogenase: OP10G_2436.
  (R)-S-Lactoylglutathione => (R)-Lactate. (R)-S-Lactoylglutathione + H2O <=> Glutathione + (R)-Lactate (R01736, EC 3.1.2.6). Catalysed by hydroxyacylglutathione hydrolase: OP10G_0892.

Compounds on the reference map, across all species
Pyruvate; Acetyl-CoA; Acetate; Oxaloacetate; Succinate; Formate; Thiamin diphosphate; Phosphoenolpyruvate; Malonyl-CoA; Acetaldehyde; Fumarate; (S)-Malate; (S)-Lactate; Acetyl phosphate; (R)-Lactate; Acetoacetyl-CoA; (S)-Lactaldehyde; Ethanol; Methylglyoxal; (R)-Lactaldehyde; (R)-2-Hydroxybutane-1,2,4-tricarboxylate; (R)-2-Ethylmalate; alpha-Isopropylmalate; Acetylenedicarboxylate; (R)-S-Lactoylglutathione; 2-Hydroxyethylenedicarboxylate; 2-(alpha-Hydroxyethyl)thiamine diphosphate; Acetyl adenylate; 2-Propylmalate; Enzyme N6-(lipoyl)lysine; Enzyme N6-(dihydrolipoyl)lysine; [Dihydrolipoyllysine-residue acetyltransferase] S-acetyldihydrolipoyllysine

Modules complete in this genome
  Pyruvate oxidation, pyruvate => acetyl-CoA (M00307)

Related pathways
  Glycolysis / Gluconeogenesis; Citrate cycle (TCA cycle); Fatty acid biosynthesis; Alanine, aspartate and glutamate metabolism; Glycine, serine and threonine metabolism; Valine, leucine and isoleucine biosynthesis; Lysine biosynthesis; Glyoxylate and dicarboxylate metabolism; Propanoate metabolism; Butanoate metabolism; Nicotinate and nicotinamide metabolism
